Dimethylallyl diphosphate biosynthesis in Seriola lalandi dorsalis

Class: Isoprenoid biosynthesis. Proteins placed by automatic annotation (unreviewed entries).

Sub-pathway: dimethylallyl diphosphate from isopentenyl diphosphate
Step 1 of 1: isopentenyl-diphosphate Delta-isomerase (EC 5.3.3.2). Genes: ENSSLDG00000008051.1 (A0A3B4X3C3)
  isopentenyl diphosphate = dimethylallyl diphosphate [RHEA:23284]
